Efferocytosis - Lytechinus variegatus (green sea urchin)
KEGG pathway lvg04148
Organism: Lytechinus variegatus (green sea urchin) (Eukaryotes > Animals > other Deuterostomes > Echinoderms)
The steps and any description are KEGG's general ones. This genome's genes are matched to them by orthology.
Class: Cellular Processes > Transport and catabolism

Interactions and regulation (reference wiring, genes placed by orthology)
- Key: -> activation, -| inhibition, => induced expression, =| repressed expression, --- binding, -+- dissociation, ..> indirect effect, -/- lost interaction, ... state change.
- 121427352 [CASP3] -> 121430766 [XKR4_6_7]/121431429 [XKR4_6_7]/121431430 [XKR4_6_7]
- 121427352 [CASP3] -| 121409286 [DRS2]/121430340 [ATP11]
- 121430766 [XKR4_6_7]/121431429 [XKR4_6_7]/121431430 [XKR4_6_7] --- 121415924 [BSG]
- 121430766 [XKR4_6_7]/121431429 [XKR4_6_7]/121431430 [XKR4_6_7] ... Phosphatidylserine
- Phosphatidylserine --- 121406920 [MFGE8] group (121406920 [MFGE8], 121406921 [MFGE8], 121406924 [MFGE8], 121406925 [MFGE8], 121409493 [MFGE8], 121412142 [MFGE8], 121424711 [MFGE8], 121425411 [MFGE8], 121431085 [MFGE8], 121431167 [MFGE8], 121431316 [MFGE8], 121431347 [MFGE8], 121431462 [MFGE8])
- 121406920 [MFGE8] group --- 121406200 [ITGAV]
- 121409286 [DRS2]/121430340 [ATP11] --- 121408836 [TMEM30]
- 121409286 [DRS2]/121430340 [ATP11] ... Phosphatidylserine
- 121405697 [ANO4]/121428230 [ANO7] ... Phosphatidylserine
- 121423636 [CALR] --- 121421804 [LRP1]; 121415758 [C1QG]
- 121415758 [C1QG] --- 121421804 [LRP1]
- 121421804 [LRP1] --- 121410046 [GULP1]
- 121410046 [GULP1] -> 121422598 [RAC1] group (121422598 [RAC1], 121422820 [RAC1], 121422837 [RAC1], 121429816 [RAC1])
- 121422598 [RAC1] group -> 121423581 [ABCA1]
- Prostaglandin E2 -> 121421828 [PTGER4]
- 121421828 [PTGER4] -> 121426592 [CREB1] (indirect effect)
- ptk2 phosphorylates 121407437 [BCAR1]
- 121407437 [BCAR1] --- 121417009 [CRK]/121417010 [CRK]
- 121417009 [CRK]/121417010 [CRK] -> 121425592 [DOCK1] (binding/association)
- 121425592 [DOCK1] -> 121422598 [RAC1] group
- 121410360 [MEGF10_11] --- 121415758 [C1QG]; 121410046 [GULP1]
- 121415768 [MAP2K1]/121415882 [MAP2K1] phosphorylates 121409261 [ERK]
- 121409261 [ERK] => 121409065 [ATP2A] (indirect effect)
- 121409065 [ATP2A] -| 121432238 [CAMK2] (indirect effect)
- 121432238 [CAMK2] phosphorylates 446161 [P38]
- 446161 [P38] phosphorylates 121410148 [MAPKAPK2]
- 121410148 [MAPKAPK2] ... 121416316 [ALOX5] group (121416316 [ALOX5], 121416340 [ALOX5], 121425876 [ALOX5], 121426356 [ALOX5], 121426749 [ALOX5], 121426759 [ALOX5], 121427359 [ALOX5], 121427367 [ALOX5], 121427446 [ALOX5]) (phosphorylation)
- 121407050 [ELMO1] --- 121425592 [DOCK1]
- 121424059 [RAB5B] --- vps8 group (vps8, vps16, vps18, 121417093 [VPS3], 121417104 [VPS3], 121418775 [VPS11], 121420358 [VPS11], 121408803 [VPS33A])
- S-Adenosyl-L-methionine -> 121423164 [DNMT3]
- 121423164 [DNMT3] -| 121406364 [DUSP2S]/121410948 [DUSP2S] (indirect effect)
- 121406364 [DUSP2S]/121410948 [DUSP2S] -| 121409261 [ERK]
- NAD+ -> 121431814 [SIRT1]
- slc66a1 ... L-Arginine
- vps16 group (vps16, vps18, vps39, vps41, 121418775 [VPS11], 121420358 [VPS11], 121408803 [VPS33A]) --- 121410517 [RAB7A]
- 121406381 [LIPA]/121431771 [LIPA] -> 121405690 [NR1H3]; 121424856 [NR1C3]
- 121405690 [NR1H3] => 121423581 [ABCA1]
- 121408248 [LYPLA3] -> 121424856 [NR1C3]
- 121424856 [NR1C3] --- 121420469 [RXRA]/121429057 [RXRA]
- 121424856 [NR1C3] => 121406920 [MFGE8] group

Genes
- 121427352: caspase-7-like isoform X1 [K02187; EC 3.4.22.56]
- 121413314: caspase-3-like isoform X1 [K04397; EC 3.4.22.60]
- 121413412: caspase-3-like [K04397; EC 3.4.22.60]
- 121422852: sphingosine kinase 2-like [K04718; EC 2.7.1.91]
- 121422366: 85/88 kDa calcium-independent phospholipase A2-like isoform X1 [K16343; EC 3.1.1.4]
- 121423581: phospholipid-transporting ATPase ABCA1-like isoform X1 [K05641]
- adam17 (121422381): ADAM 17-like protease [K06059; EC 3.4.24.86]
- 121410628: disintegrin and metalloproteinase domain-containing protein 10-like [K06704; EC 3.4.24.81]
- 121410629: disintegrin and metalloproteinase domain-containing protein 10-like [K06704; EC 3.4.24.81]
- 121418593: hypoxia-inducible factor 1-alpha-like [K08268]
- 121415026: aryl hydrocarbon receptor nuclear translocator homolog isoform X1 [K09097]
- 121409261: mitogen-activated protein kinase 3-like [K04371; EC 2.7.11.24]
- 121424856: peroxisome proliferator-activated receptor gamma-like [K08530]
- 121420469: retinoic acid receptor RXR-like [K08524]
- 121429057: retinoic acid receptor RXR-like [K08524]
- 121406920: lactadherin-like [K17253]
- 121406921: lactadherin-like [K17253]
- 121406924: EGF-like repeat and discoidin I-like domain-containing protein 3 [K17253]
- 121406925: lactadherin-like [K17253]
- 121409493: lactadherin-like [K17253]
- 121412142: coagulation factor VIII-like [K17253]
- 121424711: EGF-like repeat and discoidin I-like domain-containing protein 3 [K17253]
- 121425411: lactadherin-like [K17253]
- 121431085: lactadherin-like [K17253]
- 121431167: EGF-like repeat and discoidin I-like domain-containing protein 3 [K17253]
- 121431316: lactadherin-like [K17253]
- 121431347: lactadherin-like [K17253]
- 121431462: lactadherin-like isoform X1 [K17253]
- 121418969: thrombospondin-1-like isoform X1 [K16857]
- 121415768: dual specificity mitogen-activated protein kinase kinase 1-like isoform X1 [K04368; EC 2.7.12.2]
- 121415882: dual specificity mitogen-activated protein kinase kinase 1-like isoform X1 [K04368; EC 2.7.12.2]
- 121421828: rhodopsin, GQ-coupled-like [K04261]
- 121423164: DNA (cytosine-5)-methyltransferase 3A-like [K17398; EC 2.1.1.37]
- 121426592: cAMP-responsive element modulator-like isoform X1 [K05870]
- 121409065: sarcoplasmic/endoplasmic reticulum calcium ATPase 2-like isoform X1 [K05853; EC 7.2.2.10]
- 121432238: calcium/calmodulin-dependent protein kinase type II subunit alpha-like [K04515; EC 2.7.11.17]
- 446161: mitogen-activated protein kinase 14 [K04441; EC 2.7.11.24]
- 121410148: MAP kinase-activated protein kinase 2-like isoform X1 [K04443; EC 2.7.11.1]
- 121416316: LOW QUALITY PROTEIN: allene oxide synthase-lipoxygenase protein-like [K00461; EC 1.13.11.34]
- 121416340: allene oxide synthase-lipoxygenase protein-like [K00461; EC 1.13.11.34]
- 121425876: allene oxide synthase-lipoxygenase protein-like [K00461; EC 1.13.11.34]
- 121426356: polyunsaturated fatty acid 5-lipoxygenase-like [K00461; EC 1.13.11.34]
- 121426749: allene oxide synthase-lipoxygenase protein-like [K00461; EC 1.13.11.34]
- 121426759: allene oxide synthase-lipoxygenase protein-like [K00461; EC 1.13.11.34]
- 121427359: polyunsaturated fatty acid 5-lipoxygenase-like [K00461; EC 1.13.11.34]
- 121427367: polyunsaturated fatty acid 5-lipoxygenase-like [K00461; EC 1.13.11.34]
- 121427446: polyunsaturated fatty acid 5-lipoxygenase-like [K00461; EC 1.13.11.34]
- 121406364: uncharacterized protein LOC121406364 isoform X1 [K04459; EC 3.1.3.16, 3.1.3.48]
- 121410948: dual specificity protein phosphatase 6-like [K04459; EC 3.1.3.16, 3.1.3.48]
- 121405697: anoctamin-4-like isoform X1 [K19499]
- 121428230: anoctamin-7-like isoform X1 [K19501]
- 121415924: basigin-like [K06535]
- 121430766: XK-related protein 6-like [K26811]
- 121431429: XK-related protein 6-like [K26811]
- 121431430: XK-related protein 4-like [K26811]
- 121409286: probable phospholipid-transporting ATPase IA isoform X1 [K14802; EC 7.6.2.1]
- 121430340: phospholipid-transporting ATPase IF-like [K26934; EC 7.6.2.1]
- 121408836: cell cycle control protein 50A-like isoform X1 [K26935]
- 121406200: integrin alpha-V-like [K06487]
- ptk2 (121430748): focal adhesion kinase 1-like isoform X1 [K05725; EC 2.7.10.2]
- 121407437: enhancer of filamentation 1-like isoform X1 [K05726]
- 121417009: crk-like protein isoform X1 [K04438]
- 121417010: crk-like protein isoform X1 [K04438]
- 121407050: engulfment and cell motility protein 1-like [K12366]
- 121425592: dedicator of cytokinesis protein 1-like isoform X1 [K13708]
- 121422598: ras-related protein Rac1 [K04392]
- 121422820: ras-related C3 botulinum toxin substrate 1-like [K04392]
- 121422837: ras-related C3 botulinum toxin substrate 1-like [K04392]
- 121429816: ras-related protein Rac1-like [K04392]
- 121423636: calreticulin-like [K08057]
- 121415758: complement C1q subcomponent subunit C-like [K03988]
- 121421804: LOW QUALITY PROTEIN: low-density lipoprotein receptor-related protein 1-like [K04550]
- 121410360: multiple epidermal growth factor-like domains protein 11 [K24068]
- 121410046: PTB domain-containing engulfment adapter protein 1-like isoform X1 [K23285]
- 121424059: ras-related protein Rab-5B-like [K07888]
- 121417093: transforming growth factor-beta receptor-associated protein 1-like [K20177]
- 121417104: transforming growth factor-beta receptor-associated protein 1-like [K20177]
- vps8 (121425262): LOW QUALITY PROTEIN: vacuolar protein sorting-associated protein 8 homolog [K20178]
- 121418775: vacuolar protein sorting-associated protein 11 homolog [K20179]
- 121420358: vacuolar protein sorting-associated protein 11 homolog [K20179]
- vps16 (121410489): vacuolar protein sorting-associated protein 16 homolog [K20180]
- vps18 (121408774): vacuolar protein sorting-associated protein 18 homolog [K20181]
- 121408803: vacuolar protein sorting-associated protein 33A-like [K20182]
- rab14 (121429145): ras-related protein Rab-14 [K07881]
- vps39 (121418881): vam6/Vps39-like protein [K20183]
- vps41 (121426179): vacuolar protein sorting-associated protein 41 homolog [K20184]
- 121410517: ras-related protein Rab-7a-like [K07897; EC 3.6.5.2]
- slc66a1 (121427767): lysosomal amino acid transporter 1 homolog [K23678]
- 121419188: arginase-1-like [K01476; EC 3.5.3.1]
- odc1 (121430471): ornithine decarboxylase-like [K01581; EC 4.1.1.17]
- 121430933: ornithine decarboxylase-like isoform X1 [K01581; EC 4.1.1.17]
- 121430985: ornithine decarboxylase-like isoform X1 [K01581; EC 4.1.1.17]
- ch25h (121415152): cholesterol 25-hydroxylase-like protein 1, member 2 [K10223; EC 1.14.99.38]
- 121405690: oxysterols receptor LXR-alpha-like [K08536]
- 121406057: carnitine O-palmitoyltransferase 1, liver isoform-like isoform X1 [K08765; EC 2.3.1.21]
- 121411418: carnitine O-palmitoyltransferase 1, liver isoform-like [K08765; EC 2.3.1.21]
- uqcrfs1 (121407456): cytochrome b-c1 complex subunit Rieske, mitochondrial-like [K00411; EC 7.1.1.8]
- 121431814: NAD-dependent protein deacetylase sirtuin-1-like isoform X1 [K11411; EC 2.3.1.286]
- 121406381: gastric triacylglycerol lipase-like [K01052; EC 3.1.1.13]
- 121431771: gastric triacylglycerol lipase-like [K01052; EC 3.1.1.13]
- 121408248: phospholipase A2 group XV-like [K06129; EC 3.1.1.5]
- 121427222: solute carrier family 2, facilitated glucose transporter member 1-like [K07299]
- 121427863: solute carrier family 2, facilitated glucose transporter member 1-like [K07299]
- 121406466: monocarboxylate transporter 1-like [K08179]
- 121421707: monocarboxylate transporter 1-like isoform X1 [K08179]
- 121427160: tyrosine-protein phosphatase non-receptor type 11-like [K07293; EC 3.1.3.48]
- 121427246: tyrosine-protein phosphatase non-receptor type 11-like [K07293; EC 3.1.3.48]
